# Ubiquitin mediated proteolysis - Ustilaginoidea virens
KEGG pathway uvi04120
Organism: Ustilaginoidea virens (Eukaryotes > Fungi > Ascomycetes > Sordariomycetes)
The steps and any description are KEGG's general ones. This genome's genes are matched to them by orthology.
Only part of this genome's gene assignments is listed here.
Class: Genetic Information Processing > Folding, sorting and degradation

[Genes]
UV8b_06888 (66067665): ubiquitin-conjugating enzyme E2 R [K02207; EC 2.3.2.23]
UV8b_05214 (66065992): ubiquitin-small subunit ribosomal protein S27Ae [K02977]
UV8b_03870 (66064648): S-phase kinase-associated protein 1 [K03094]
UV8b_06122 (66066899): TNF receptor-associated factor 6 [K03175; EC 2.3.2.27]
UV8b_03591 (66064369): ubiquitin-activating enzyme E1 [K03178; EC 6.2.1.45]
UV8b_04243 (66065021): cullin 1 [K03347]
UV8b_07392 (66068169): anaphase-promoting complex subunit 1 [K03348]
UV8b_02593 (66063371): anaphase-promoting complex subunit 2 [K03349]
UV8b_06488 (66067265): anaphase-promoting complex subunit 3 [K03350]
UV8b_04119 (66064897): anaphase-promoting complex subunit 5 [K03352]
UV8b_06642 (66067419): anaphase-promoting complex subunit 6 [K03353]
UV8b_06924 (66067701): anaphase-promoting complex subunit 8 [K03355]
UV8b_00753 (66061531): anaphase-promoting complex subunit 10 [K03357]
UV8b_05470 (66066247): anaphase-promoting complex subunit 11 [K03358]
UV8b_00832 (66061610): F-box and leucine-rich repeat protein GRR1 [K03360]
UV8b_06446 (66067223): F-box and WD-40 domain protein CDC4 [K03361]
UV8b_07144 (66067921): F-box and WD-40 domain protein CDC4 [K03361]
UV8b_00557 (66061335): F-box and WD-40 domain protein 1/11 [K03362]
UV8b_03406 (66064184): F-box and WD-40 domain protein 1/11 [K03362]
UV8b_02689 (66063467): cell division cycle 20, cofactor of APC complex [K03363]
UV8b_06359 (66067136): cell division cycle 20-like protein 1, cofactor of APC complex [K03364]
UV8b_06323 (66067100): E3 ubiquitin-protein ligase RBX1 [K03868; EC 2.3.2.32]
UV8b_02022 (66062800): cullin 3 [K03869]
UV8b_08047 (66068824): elongin-C [K03872]
UV8b_08001 (66068778): ubiquitin-conjugating enzyme E2 J2 [K04554; EC 2.3.2.23]
UV8b_06619 (66067396): ubiquitin-conjugating enzyme E2 G2 [K04555; EC 2.3.2.23]
UV8b_05185 (66065963): ubiquitin-conjugating enzyme (huntingtin interacting protein 2) [K04649; EC 2.3.2.23]
UV8b_06306 (66067083): E3 SUMO-protein ligase PIAS1 [K04706; EC 2.3.2.-]
UV8b_05468 (66066245): ubiquitin-conjugating enzyme E2 C [K06688; EC 2.3.2.23]
UV8b_05108 (66065886): ubiquitin-conjugating enzyme E2 D [K06689; EC 2.3.2.23]
UV8b_07168 (66067945): ubiquitin B/C [K08770]
UV8b_04044 (66064822): STIP1 homology and U-box containing protein 1 [K09561; EC 2.3.2.27]
UV8b_03467 (66064245): F-box and WD-40 domain protein MET30 [K10259]
UV8b_00376 (66061154): DNA excision repair protein ERCC-8 [K10570]
UV8b_06833 (66067610): ubiquitin-conjugating enzyme E2 G1 [K10575; EC 2.3.2.23]
UV8b_06235 (66067012): ubiquitin-conjugating enzyme E2 H [K10576; EC 2.3.2.23]
UV8b_04622 (66065400): ubiquitin-conjugating enzyme E2 I [K10577]
UV8b_03222 (66064000): ubiquitin-conjugating enzyme E2 J1 [K10578; EC 2.3.2.23]
UV8b_07524 (66068301): ubiquitin-conjugating enzyme E2 M [K10579; EC 2.3.2.34]
UV8b_02134 (66062912): ubiquitin-conjugating enzyme E2 N [K10580; EC 2.3.2.23]
UV8b_02441 (66063219): ubiquitin-conjugating enzyme E2 Z [K10585; EC 2.3.2.23]
UV8b_04612 (66065390): ubiquitin-protein ligase E3 C [K10589; EC 2.3.2.26]
UV8b_00659 (66061437): E3 ubiquitin-protein ligase TRIP12 [K10590; EC 2.3.2.26]
UV8b_04846 (66065624): E3 ubiquitin-protein ligase NEDD4 [K10591; EC 2.3.2.26]
UV8b_00627 (66061405): E3 ubiquitin-protein ligase HUWE1 [K10592; EC 2.3.2.26]
UV8b_06123 (66066900): ubiquitin conjugation factor E4 B [K10597; EC 2.3.2.27]
UV8b_06377 (66067154): peptidyl-prolyl cis-trans isomerase-like 2 [K10598; EC 5.2.1.8]
UV8b_07812 (66068589): pre-mRNA-processing factor 19 [K10599; EC 2.3.2.27]
UV8b_03645 (66064423): E3 ubiquitin-protein ligase synoviolin [K10601; EC 2.3.2.27]
UV8b_06515 (66067292): cullin 4 [K10609]
UV8b_04154 (66064932): DNA damage-binding protein 1 [K10610]
UV8b_06558 (66067335): ubiquitin-like 1-activating enzyme E1 A [K10684; EC 6.2.1.45]
UV8b_08248 (66069025): ubiquitin-like 1-activating enzyme E1 B [K10685; EC 6.2.1.45]
UV8b_02045 (66062823): NEDD8-activating enzyme E1 [K10686; EC 6.2.1.64]
UV8b_03919 (66064697): ubiquitin-conjugating enzyme E2 W [K10688; EC 2.3.2.23, 2.3.2.25]
